Xyloglucan biosynthesis

Organism: Chenopodium quinoa
Source: Plant Reactome R-CQI-5655101; GO: xyloglucan biosynthetic process (GO:0009969)

Inferred computationally, by protein orthology, from the curated rice pathway; names of forms and residue numbers follow that pathway's proteins.

Part of: Carbohydrate metabolism

Steps (the source gives no order; links and order are inferred where one step's product is used by another):

1. (1->4)-beta-D-glucan + UDP-xyl -> GXGG xyloglucan + UDP
Inputs: (1->4)-beta-D-glucan + UDP-Xyl
Outputs: GXGG xyloglucan + UDP
Location: Golgi lumen
Where:
  UDP-Xyl = UDP-alpha-D-xylose(2-)
  GXGG xyloglucan = GXGG xylogulcan
Followed by: step 2

2. UDP-xyl + GXGG xyloglucan -> XXXG xyloglucan + UDP
Inputs: 2 UDP-Xyl + GXGG xyloglucan
Outputs: XXXG xyloglucan + 2 H+ + 2 UDP
Location: Golgi lumen
Enzyme or catalyst: Xyloglucan Xylosyl transferase, xyloglucan 6-xylosyltransferase activity (EC 2.4.2.39)
Where:
  XXXG xyloglucan = XXXG xylogulcan
  Xyloglucan Xylosyl transferase = any of Homologues of Xyloglucan Xylosyl transferase (LOC_Os02g49140), Homologues of Xyloglucan Xylosyl transferase (LOC_Os12g05380)
  Homologues of Xyloglucan Xylosyl transferase (LOC_Os02g49140) = any of LOC110682452, LOC110685750
  Homologues of Xyloglucan Xylosyl transferase (LOC_Os12g05380) = any of LOC110726407, AUR62008464, AUR62032841, LOC110706374, LOC110700808, AUR62021629, LOC110713135
Followed by: step 3

3. XXXG xyloglucan + UDP-Gal -> XXLG xyloglucan + UDP
Inputs: XXXG xyloglucan + UDP-Gal
Outputs: XXLG xyloglucan + UDP
Location: Golgi lumen
Enzyme or catalyst: Homologues of Xyloglucan galactosyl transferase (LOC_Os03g05110), hexosyltransferase activity (EC 2.4.1)
Where:
  UDP-Gal = UDP-alpha-D-galactose(2-)
  XXLG xyloglucan = XXLG xylogulcan
  Homologues of Xyloglucan galactosyl transferase (LOC_Os03g05110) = any of AUR62025435, AUR62008804

4. XLLG xyloglucan + GDP-fuc -> XLFG xyloglucan + GDP
Inputs: XLLG xyloglucan + GDP-Fuc
Outputs: XLFG xyloglucan + GDP + H+
Location: Golgi lumen
Enzyme or catalyst: alpha-1,2-fucosyltransferase, 3-galactosyl-N-acetylglucosaminide 4-alpha-L-fucosyltransferase activity (EC 2.4.1.65)
Where:
  XLLG xyloglucan = XLLG xylogulcan
  GDP-Fuc = GDP-beta-L-fucose(2-)
  XLFG xyloglucan = XLFG xylogulcan
  alpha-1,2-fucosyltransferase = any of Homologues of alpha-1,2-fucosyltransferase (LOC_Os02g52640), Homologues of Xyloglucan galactosyl transferase (LOC_Os03g05110)
  Homologues of alpha-1,2-fucosyltransferase (LOC_Os02g52640) = any of LOC110712959, LOC110702484, LOC110706357

Genes (14): AUR62008464, AUR62008804, AUR62021629, AUR62025435, AUR62032841, LOC110682452, LOC110685750, LOC110700808, LOC110702484, LOC110706357, LOC110706374, LOC110712959, LOC110713135, LOC110726407